Pentose phosphate pathway - Aliarcobacter lanthieri
KEGG pathway alan00030
Organism: Aliarcobacter lanthieri (Prokaryotes > Bacteria > Campylobacterota > Aliarcobacter)
Genes are placed on KEGG's reference pathway by orthology. The organism may not use every step.
Class: Metabolism > Carbohydrate metabolism

## Pentose phosphate pathway, non-oxidative phase, fructose-6P => ribose-5P (module M00007, complete in this genome)
1) D-Fructose 6-phosphate + D-Glyceraldehyde 3-phosphate <=> D-Erythrose 4-phosphate + D-Xylulose 5-phosphate (R01067, EC 2.2.1.1). Catalysed by transketolase: tkt (ALANTH_0219).
2) D-Erythrose 4-phosphate + D-Fructose 6-phosphate <=> Sedoheptulose 7-phosphate + D-Glyceraldehyde 3-phosphate. Sedoheptulose 7-phosphate + D-Glyceraldehyde 3-phosphate <=> D-Erythrose 4-phosphate + D-Fructose 6-phosphate (R08575, EC 2.2.1.2). Catalysed by transaldolase: tal (ALANTH_0260).
3) Sedoheptulose 7-phosphate + D-Glyceraldehyde 3-phosphate <=> D-Ribose 5-phosphate + D-Xylulose 5-phosphate (R01641, EC 2.2.1.1). Catalysed by transketolase: tkt.
4) D-Xylulose 5-phosphate <=> D-Ribulose 5-phosphate. D-Ribulose 5-phosphate <=> D-Xylulose 5-phosphate (R01529, EC 5.1.3.1). Catalysed by ribulose-phosphate 3-epimerase: rpe (ALANTH_0915).
5) D-Ribulose 5-phosphate <=> D-Ribose 5-phosphate. D-Ribose 5-phosphate <=> D-Ribulose 5-phosphate (R01056, EC 5.3.1.6). Catalysed by ribose 5-phosphate isomerase B: rpiB (ALANTH_0649).

## Pentose phosphate pathway (Pentose phosphate cycle) (module M00004, partly present)
1) beta-D-Glucose 6-phosphate => D-Glucono-1,5-lactone 6-phosphate. Reaction R02736 or R10907. No gene is listed for this step.
2) D-Glucono-1,5-lactone 6-phosphate => 6-Phospho-D-gluconate. Reaction R02035. No gene is listed for this step.
3) 6-Phospho-D-gluconate => D-Ribulose 5-phosphate. Reaction R01528 or R10221. No gene is listed for this step.
4) D-Ribulose 5-phosphate <=> D-Xylulose 5-phosphate. Reaction R01529 (rpe), as in step 4 of module M00007.
5) From the product of step 3: D-Ribulose 5-phosphate <=> D-Ribose 5-phosphate. Reaction R01056 (rpiB), as in step 5 of module M00007.
6) D-Ribose 5-phosphate + D-Xylulose 5-phosphate <=> Sedoheptulose 7-phosphate + D-Glyceraldehyde 3-phosphate. Reaction R01641 (tkt), as in step 3 of module M00007.
7) Sedoheptulose 7-phosphate + D-Glyceraldehyde 3-phosphate <=> D-Erythrose 4-phosphate + D-Fructose 6-phosphate. Reaction R08575 (tal), as in step 2 of module M00007.
8) D-Erythrose 4-phosphate + D-Xylulose 5-phosphate <=> D-Fructose 6-phosphate + D-Glyceraldehyde 3-phosphate. Reaction R01067 (tkt), as in step 1 of module M00007.
9) D-Fructose 6-phosphate <=> alpha-D-Glucose 6-phosphate. alpha-D-Glucose 6-phosphate <=> D-Fructose 6-phosphate (R13199, EC 5.3.1.9). Catalysed by glucose-6-phosphate isomerase: pgi (ALANTH_0799).
10) alpha-D-Glucose 6-phosphate <=> beta-D-Glucose 6-phosphate (R02739, EC 5.3.1.9). Catalysed by glucose-6-phosphate isomerase: pgi.

## Further reactions
  D-Fructose 1,6-bisphosphate <=> D-Glyceraldehyde 3-phosphate. D-Fructose 1,6-bisphosphate <=> Glycerone phosphate + D-Glyceraldehyde 3-phosphate (R01068, EC 4.1.2.13). Catalysed by fructose-bisphosphate aldolase, class II: fbaA (ALANTH_0428).
  D-Ribose 5-phosphate <=> 5-Phospho-alpha-D-ribose 1-diphosphate. ATP + D-Ribose 5-phosphate <=> AMP + 5-Phospho-alpha-D-ribose 1-diphosphate (R01049, EC 2.7.6.1). Catalysed by ribose-phosphate pyrophosphokinase: prs (ALANTH_0517).
  D-Fructose 1,6-bisphosphate => D-Fructose 6-phosphate. D-Fructose 1,6-bisphosphate + H2O <=> D-Fructose 6-phosphate + Orthophosphate (R00762, EC 3.1.3.11). Catalysed by fructose-1,6-bisphosphatase I: fbp (ALANTH_1318).
  alpha-D-Glucose 6-phosphate <=> beta-D-Fructose 6-phosphate (R02740, EC 5.3.1.9). Catalysed by glucose-6-phosphate isomerase: pgi.
  alpha-D-Ribose 1-phosphate <=> D-Ribose 5-phosphate (R01057, EC 5.4.2.2). Catalysed by phosphomannomutase / phosphoglucomutase: ALANTH_0801.

## Modules complete in this genome
  PRPP biosynthesis, ribose-5P => PRPP (M00005)
  Pentose phosphate pathway, non-oxidative phase, fructose-6P => ribose-5P (M00007)
